RNA degradation - Corynebacterium flavescens
KEGG pathway cfc03018
Organism: Corynebacterium flavescens (Prokaryotes > Bacteria > Actinomycetota > Corynebacterium)
Projected from a reference pathway through KEGG orthologs, so not all of it need apply to this organism.
Class: Genetic Information Processing > Folding, sorting and degradation

## Genes
  CFLV_09265: hypothetical protein [K08300; EC 3.1.26.12]
  eno (CFLV_04525): enolase [K01689; EC 4.2.1.11]
  CFLV_07515: polynucleotide phosphorylase [K00962; EC 2.7.7.8]
  CFLV_04980: DEAD/DEAH box helicase [K05592; EC 5.6.2.7]
  CFLV_05095: transcription termination factor Rho [K03628]
  CFLV_07485: ribonuclease J [K12574; EC 3.1.-.-]
  dnaK (CFLV_11530): molecular chaperone DnaK [K04043]
  groEL (CFLV_11200): molecular chaperone GroEL [K04077; EC 5.6.1.7]
  groEL (CFLV_02555): molecular chaperone GroEL [K04077; EC 5.6.1.7]
  CFLV_04435: polyphosphate kinase [K22468; EC 2.7.4.34]
  CFLV_11180: polyphosphate kinase [K22468; EC 2.7.4.34]
  CFLV_12795: poly(A) polymerase PcnA [K00970; EC 2.7.7.19]
